Pathway: Porphyrin metabolism - Cebidichthys violaceus (monkeyface prickleback)
KEGG pathway cve00860
Organism: Cebidichthys violaceus (monkeyface prickleback) (Eukaryotes > Animals > Fishes > other Teleostei)
Projected from a reference pathway through KEGG orthologs, so not all of it need apply to this organism.
Class: Metabolism > Metabolism of cofactors and vitamins

Heme biosynthesis, animals and fungi, glycine => heme (module M00868, complete in this genome):
(1) Glycine => 5-Aminolevulinate. Succinyl-CoA + Glycine <=> 5-Aminolevulinate + CoA + CO2 (R00830, EC 2.3.1.37). Catalysed by 5-aminolevulinate synthase: alas1 (137873865), 137886932, alas2 (137889376).
(2) 5-Aminolevulinate => Porphobilinogen. 2 5-Aminolevulinate <=> Porphobilinogen + 2 H2O (R00036, EC 4.2.1.24). Catalysed by porphobilinogen synthase: alad (137888930).
(3) Porphobilinogen => Hydroxymethylbilane. 4 Porphobilinogen + H2O <=> Hydroxymethylbilane + 4 Ammonia (R00084, EC 2.5.1.61). Catalysed by hydroxymethylbilane synthase: 137868648.
(4) Hydroxymethylbilane => Uroporphyrinogen III. Hydroxymethylbilane <=> Uroporphyrinogen III + H2O (R03165, EC 4.2.1.75). Catalysed by uroporphyrinogen-III synthase: uros (137892068).
(5) Uroporphyrinogen III => Coproporphyrinogen III. Uroporphyrinogen III <=> Coproporphyrinogen III + 4 CO2 (R03197, EC 4.1.1.37). Catalysed by uroporphyrinogen decarboxylase: urod (137866099).
(6) Coproporphyrinogen III => Protoporphyrinogen IX. Coproporphyrinogen III + Oxygen <=> Protoporphyrinogen IX + 2 CO2 + 2 H2O (R03220, EC 1.3.3.3). Catalysed by coproporphyrinogen III oxidase: cpox (137870289).
(7) Protoporphyrinogen IX => Protoporphyrin. Protoporphyrinogen IX + 3 Oxygen <=> Protoporphyrin + 3 Hydrogen peroxide (R03222, EC 1.3.3.4). Catalysed by protoporphyrinogen/coproporphyrinogen III oxidase: ppox (137890484).
(8) Protoporphyrin => Heme. Protoporphyrin + Fe2+ <=> Heme + 2 H+ (R00310, EC 4.98.1.1). Catalysed by protoporphyrin/coproporphyrin ferrochelatase: fech (137868942).

Heme biosynthesis, bacteria, glutamyl-tRNA => coproporphyrin III => heme (module M00926, partly present):
(1) L-Glutamyl-tRNA(Glu) => (S)-4-Amino-5-oxopentanoate. Reaction R04109. No gene is listed for this step.
(2) (S)-4-Amino-5-oxopentanoate => 5-Aminolevulinate. Reaction R02272. No gene is listed for this step.
(3) 5-Aminolevulinate => Porphobilinogen. Reaction R00036 (alad), as in step 2 of module M00868.
(4) Porphobilinogen => Hydroxymethylbilane. Reaction R00084 (137868648), as in step 3 of module M00868.
(5) Hydroxymethylbilane => Uroporphyrinogen III. Reaction R03165 (uros), as in step 4 of module M00868.
(6) Uroporphyrinogen III => Coproporphyrinogen III. Reaction R03197 (urod), as in step 5 of module M00868.
(7) Coproporphyrinogen III => Coproporphyrin III. Coproporphyrinogen III + 3 Oxygen <=> Coproporphyrin III + 3 Hydrogen peroxide (R04178, EC 1.3.3.15). Catalysed by protoporphyrinogen/coproporphyrinogen III oxidase: ppox.
(8) Coproporphyrin III => Fe-coproporphyrin III. Fe-coproporphyrin III + 2 H+ <=> Coproporphyrin III + Fe2+ (R11329, EC 4.99.1.9). Catalysed by protoporphyrin/coproporphyrin ferrochelatase: fech.
(9) Fe-coproporphyrin III => Heme. Reaction R11522. No gene is listed for this step.

Further reactions:
* L-Glutamate => L-Glutamyl-tRNA(Glu). tRNA(Glu) + L-Glutamate + ATP <=> L-Glutamyl-tRNA(Glu) + Diphosphate + AMP (R05578, EC 6.1.1.17). Catalysed by glutamyl-tRNA synthetase: ears2 (137885442); bifunctional glutamyl/prolyl-tRNA synthetase: eprs1 (137887426).
* Cob(II)yrinate a,c diamide => Adenosyl cobyrinate a,c diamide. 2 ATP + 2 Cob(II)yrinate a,c diamide + [Reduced NADPH---hemoprotein reductase] <=> 2 Triphosphate + 2 Adenosyl cobyrinate a,c diamide + [Oxidized NADPH---hemoprotein reductase] (R12184, EC 2.5.1.17). Catalysed by cob(I)alamin adenosyltransferase: mmab (137867362).
* Cob(I)yrinate a,c diamide => Adenosyl cobyrinate a,c diamide. Cob(I)yrinate a,c diamide + ATP <=> Adenosyl cobyrinate a,c diamide + Triphosphate (R05220, EC 2.5.1.17). Catalysed by cob(I)alamin adenosyltransferase: mmab.
* Uroporphyrinogen I => Coproporphyrinogen I. Uroporphyrinogen I <=> Coproporphyrinogen I + 4 CO2 (R04972, EC 4.1.1.37). Catalysed by uroporphyrinogen decarboxylase: urod.
* Heme <=> Biliverdin + Fe2+. Heme + 3 [Reduced NADPH---hemoprotein reductase] + 3 Oxygen <=> Biliverdin + CO + Fe2+ + 3 [Oxidized NADPH---hemoprotein reductase] + 3 H2O (R00311, EC 1.14.14.18). Catalysed by heme oxygenase 1: hmox1a (137878750), 137884845; heme oxygenase 2: hmox2b (137878159).
* Fe2+ => Fe3+. Oxygen + 4 Fe2+ + 4 H+ <=> 4 Fe3+ + 2 H2O (R00078, EC 1.16.3.1). Catalysed by ferritin heavy chain: 137874210, 137892108; ceruloplasmin: cp (137870447); hephaestin: hephl1b (137876381); frataxin: fxn (137867554).
* Biliverdin => Bilirubin. Bilirubin + NAD+ <=> Biliverdin + NADH + H+ (R02391, EC 1.3.1.24). Catalysed by biliverdin reductase: blvra (137892646); biliverdin reductase / flavin reductase: blvrb (137882065).
* Bilirubin => Bilirubin beta-diglucuronide. 2 UDP-glucuronate + Bilirubin <=> 2 UDP + Bilirubin beta-diglucuronide (R02389, EC 2.4.1.17). Catalysed by glucuronosyltransferase: ugt5g1 (137874696), ugt5d1 (137876717), 137879793, 137879859, 137879861, 137879862, 137887398, 137887399, ugt5c1 (137887806), 137892627, 137892761, 137892768, 137892776, 137892784, 137892793, 137892802, 137892811, 137892822, 137892829, 137892839.
* Bilirubin beta-diglucuronide => D-Urobilinogen. Bilirubin beta-diglucuronide + 2 H2O + 3 Reduced acceptor <=> D-Urobilinogen + 2 D-Glucuronate + 3 Acceptor (R04979, EC 3.2.1.31). Catalysed by beta-glucuronidase: gusb (137886831).
* Biliverdin => Bilirubin. Bilirubin + NADP+ <=> Biliverdin + NADPH + H+ (R02393, EC 1.3.1.24). Catalysed by biliverdin reductase: blvra; biliverdin reductase / flavin reductase: blvrb.
* Heme => Cytochrome c. Cytochrome c <=> Apocytochrome c + Heme (R02480, EC 4.4.1.17). Catalysed by cytochrome c heme-lyase: hccsb (137871697).
* Heme O => Heme A. Heme O + H2O + 2 Acceptor <=> Heme A + 2 Reduced acceptor (R07412, EC 1.17.99.9). Catalysed by heme a synthase: cox15 (137881044).
* Cob(I)alamin => Cobamide coenzyme. ATP + Cob(I)alamin <=> Triphosphate + Cobamide coenzyme (R01492, EC 2.5.1.17). Catalysed by cob(I)alamin adenosyltransferase: mmab.
* Cobinamide => Adenosyl cobinamide. ATP + Cobinamide <=> Triphosphate + Adenosyl cobinamide (R07268, EC 2.5.1.17). Catalysed by cob(I)alamin adenosyltransferase: mmab.

Modules complete in this genome:
* Heme biosynthesis, animals and fungi, glycine => heme (M00868)
